Selenocysteinyl-tRNA(Sec) biosynthesis in Polyangium fumosum

Class: Aminoacyl-tRNA biosynthesis. Proteins placed by automatic annotation (unreviewed entries).

Sub-pathway: L-seryl-tRNA(Sec) from L-serine and tRNA(Sec)
Step 1 of 1: serine--tRNA ligase (EC 6.1.1.11). Genes: serS (E8A74_44690, A0A4U1IS16)
  tRNA(Ser) + L-serine + ATP = L-seryl-tRNA(Ser) + AMP + diphosphate + H(+) [RHEA:12292]
  tRNA(Sec) + L-serine + ATP = L-seryl-tRNA(Sec) + AMP + diphosphate + H(+) [RHEA:42580]

Sub-pathway: selenocysteinyl-tRNA(Sec) from L-seryl-tRNA(Sec) (bacterial route)
Step 1 of 1: L-seryl-tRNA(Sec) selenium transferase (EC 2.9.1.1). Genes: selA (E8A74_29915, A0A4U1J3T8)
  L-seryl-tRNA(Sec) + selenophosphate + H(+) = L-selenocysteinyl-tRNA(Sec) + phosphate [RHEA:22728]
